Organism: Oryza sativa Kitaake
Source: MapMan bin assignment (PLAZA 5.0)

Subgroup 1 (1):
OsKitaake02g057300

Subgroup 2 (1):
OsKitaake02g054000

Subgroup 3 (1):
OsKitaake05g264600

MapMan bin: Amino acid metabolism > degradation > arginine > urease accessory protein activities
Identifier: 4.2.1.3
Parent bin: Amino acid metabolism > degradation > arginine
Child terms with annotated genes: Amino acid metabolism > degradation > arginine > urease accessory protein activities > urease accessory protein (ureD) (1); Amino acid metabolism > degradation > arginine > urease accessory protein activities > urease accessory protein (ureF) (1); Amino acid metabolism > degradation > arginine > urease accessory protein activities > urease accessory protein (ureG) (1)
